# Mismatch repair - Sulfurimonas autotrophica
KEGG pathway sua03430
Organism: Sulfurimonas autotrophica (Prokaryotes > Bacteria > Campylobacterota > Sulfurimonas)
The steps and any description are KEGG's general ones. This genome's genes are matched to them by orthology.
Class: Genetic Information Processing > Replication and repair

Genes:
- Saut_1469: DNA mismatch repair protein MutS domain protein [K03555]
- Saut_1453: Smr protein/MutS2 [K07456]
- Saut_1459: UvrD/REP helicase [K03657; EC 5.6.2.4]
- Saut_1771: UvrD/REP helicase [K03657; EC 5.6.2.4]
- Saut_0706: Exodeoxyribonuclease VII large subunit [K03601; EC 3.1.11.6]
- Saut_0856: Exonuclease VII small subunit [K03602; EC 3.1.11.6]
- Saut_1590: Exonuclease RNase T and DNA polymerase III [K10857; EC 3.1.11.-]
- Saut_0411: Exonuclease RNase T and DNA polymerase III [K10857; EC 3.1.11.-]
- Saut_2143: single-stranded-DNA-specific exonuclease RecJ [K07462; EC 3.1.-.-]
- Saut_1711: single-strand binding protein [K03111]
- Saut_1008: DNA polymerase III, alpha subunit [K02337; EC 2.7.7.7]
- Saut_0002: DNA polymerase III, beta subunit [K02338; EC 2.7.7.7]
- Saut_0602: DNA polymerase III, tau subunit [K02343; EC 2.7.7.7]
- Saut_1604: DNA polymerase III delta [K02340; EC 2.7.7.7]
- Saut_1700: DNA polymerase III subunit delta' [K02341; EC 2.7.7.7]
- Saut_0570: Exonuclease RNase T and DNA polymerase III [K02342; EC 2.7.7.7]
- Saut_0884: DNA ligase, NAD-dependent [K01972; EC 6.5.1.2]
